Organism: Sphingomonas aerolata. Proteins placed by automatic annotation (unreviewed entries).

Member: anhydro-N-acetylmuramic acid kinase (EC 2.7.1.170). Genes: anmK (C8J24_2635, A0A2T4YLZ1)
  1,6-anhydro-N-acetyl-beta-muramate + ATP + H2O = N-acetyl-D-muramate 6-phosphate + ADP + H(+) [RHEA:24952]

Pathway: peptidoglycan recycling (cell wall biogenesis) in Sphingomonas aerolata.
